A KEGG organism pathway
Organism: Mycolicibacterium sarraceniae (Prokaryotes > Bacteria > Actinomycetota > Mycolicibacterium)
Derived from the reference map by orthology, which does not show that the pathway is active here.

[Reactions]
* D-Glyceraldehyde <=> D-Glycerate. D-Glyceraldehyde + NAD+ + H2O <=> D-Glycerate + NADH + H+ (R01752, EC 1.2.1.3). Catalysed by aldehyde dehydrogenase (NAD+): MSAR_09990, MSAR_17670, MSAR_18700, MSAR_31020, MSAR_38490.
* D-Glycerate => 2-Phospho-D-glycerate. D-Glycerate + ATP <=> 2-Phospho-D-glycerate + ADP (R08572, EC 2.7.1.165). Catalysed by glycerate 2-kinase: MSAR_35780.
* Glycerol <=> D-Glyceraldehyde. Glycerol + NADP+ <=> D-Glyceraldehyde + NADPH + H+ (R01041, EC 1.1.1.2). Catalysed by alcohol dehydrogenase (NADP+): adhC2 (MSAR_00590).

[Compounds on the reference map, across all species]
UDP-glucose; Acyl-CoA; sn-Glycerol 3-phosphate; D-Glucose 1-phosphate; Glycerone phosphate; Glycerol; Fatty acid; Acyl-[acyl-carrier protein]; Glycerone; 3-Phospho-D-glycerate; D-Glycerate; Phosphatidate; Triacylglycerol; D-Glyceraldehyde; 2-Phospho-D-glycerate; 1,2-Diacyl-sn-glycerol; 1-Acyl-sn-glycerol 3-phosphate; 3-Hydroxypropanal; 1-Acylglycerol; Acyl phosphate; Propane-1,3-diol; 1,2-Diacyl-3-beta-D-galactosyl-sn-glycerol; 3-D-Glucosyl-1,2-diacylglycerol; 2-Acyl-3-O-(beta-D-galactosyl)-sn-glycerol; 1,2-Diacyl-3-[3-(alpha-D-N-acetylneuraminyl)-beta-D-galactosyl]-sn-glycerol; 3-beta-D-Galactosyl-sn-glycerol; Digalactosyl-diacylglycerol; Acyl1-monogalactosyl-diacylglycerol; Diglucosyldiacylglycerol; Glycerophosphoglycoglycerolipid; Lipoteichoic acid; 1,2-Diacyl-3-alpha-D-glucosyl-sn-glycerol; alpha-Kojibiosyldiacylglycerol; UDP-6-sulfoquinovose; Sulfoquinovosyldiacylglycerol; Glycerophosphoglycoglycerolipid; Lipoteichoic acid; 1,2-Diacyl-3-O-[beta-D-galactosyl-(1->6)-beta-D-galactosyl]-sn-glycerol

This pathway is Glycerolipid metabolism - Mycolicibacterium sarraceniae.
KEGG pathway msar00561
Class: Metabolism > Lipid metabolism

[Related pathways]
* Glycolysis / Gluconeogenesis; Fatty acid degradation; Glycerophospholipid metabolism
